Urea degradation in Paecilomyces variotii

Class: Nitrogen metabolism. Proteins placed by automatic annotation (unreviewed entries).

Sub-pathway: CO(2) and NH(3) from urea (urease route)
Step 1 of 1: urease (EC 3.5.1.5). Genes: C8Q69DRAFT_462449 (A0A443HZ48)
  urea + 2 H2O + H(+) = hydrogencarbonate + 2 NH4(+) [RHEA:20557]
